DTTP biosynthesis in Ophiocordyceps sinensis

Class: Pyrimidine metabolism. Proteins placed by automatic annotation (unreviewed entries).

Member: thymidylate synthase (EC 2.1.1.45). Genes: G6O67_004609 (A0A8H4PPS0)
  dUMP + (6R)-5,10-methylene-5,6,7,8-tetrahydrofolate = 7,8-dihydrofolate + dTMP [RHEA:12104]
